Glycerophospholipid metabolism in Grimontia sedimenti

Class: Membrane lipid metabolism. Proteins placed by automatic annotation (unreviewed entries).

Member: glycerol-3-phosphate dehydrogenase [NAD(P)(+)] (EC 1.1.1.94); glycerol-3-phosphate dehydrogenase (NAD(+)) (EC 1.1.1.8). Genes: gpsA (G5S52_16540, A0A6M1RFT6)
  sn-glycerol 3-phosphate + NAD(+) = dihydroxyacetone phosphate + NADH + H(+) [RHEA:11092]
  sn-glycerol 3-phosphate + NADP(+) = dihydroxyacetone phosphate + NADPH + H(+) [RHEA:11096]
